MapMan bin: Secondary metabolism > phenolics > flavonoid biosynthesis > aurones > aureusidin synthase
Species: Actinidia chinensis
Database: MapMan bin assignment (PLAZA 5.0)
Identifier: 9.2.2.8.1
Parent bin: Secondary metabolism > phenolics > flavonoid biosynthesis > aurones

Genes assigned to this bin (2):
- Actinidia39442
- Actinidia01903
